Protoheme biosynthesis in Serpentinimonas raichei

Class: Porphyrin-containing compound metabolism. Proteins placed by automatic annotation (unreviewed entries).

Sub-pathway: protoheme from protoporphyrin-IX
Step 1 of 1: protoporphyrin ferrochelatase (EC 4.98.1.1); coproporphyrin ferrochelatase (EC 4.99.1.9). Genes: hemH (SRAA_1053, A0A060NI43)
  heme b + 2 H(+) = protoporphyrin IX + Fe(2+) [RHEA:22584]
  Fe-coproporphyrin III + 2 H(+) = coproporphyrin III + Fe(2+) [RHEA:49572]
